A KEGG organism pathway
Organism: Dermacoccus nishinomiyaensis (Prokaryotes > Bacteria > Actinomycetota > Dermacoccus)
Genes are placed on KEGG's reference pathway by orthology. The organism may not use every step.

Genes:
HX89_08190: anthranilate synthase [K01657; EC 4.1.3.27]
HX89_06190: phospho-2-dehydro-3-deoxyheptonate aldolase [K01626; EC 2.5.1.54]
HX89_12860: Fis family transcriptional regulator [K07667]
HX89_01300: AMP-dependent synthetase [K01897; EC 6.2.1.3]
HX89_02875: long-chain fatty acid--CoA ligase [K01897; EC 6.2.1.3]
HX89_03545: AMP-dependent synthetase [K01897; EC 6.2.1.3]
HX89_06155: long-chain fatty acid--CoA ligase [K01897; EC 6.2.1.3]
HX89_06435: AMP-dependent synthetase [K01897; EC 6.2.1.3]
HX89_09390: AMP-dependent synthetase [K01897; EC 6.2.1.3]
HX89_12810: Crp/Fnr family transcriptional regulator [K10914]
HX89_08275: DeoR faimly transcriptional regulator [K11752; EC 3.5.4.26, 1.1.1.193]
HX89_10795: hypothetical protein [K09936]
HX89_08470: ABC transporter substrate-binding protein [K02035]
HX89_08465: ABC transporter permease [K02033]
HX89_08475: peptide ABC transporter permease [K02034]
HX89_08460: peptide ABC transporter ATPase [K02031]
HX89_00640: preprotein translocase subunit YidC [K03217]
HX89_03655: preprotein translocase subunit SecE [K03073]
HX89_07775: preprotein translocase subunit SecG [K03075]
HX89_03875: preprotein translocase subunit SecY [K03076]
HX89_06825: protein export protein SecD [K03210]
HX89_10150: preprotein translocase subunit SecA [K03070; EC 7.4.2.8]
HX89_09750: cell division protein FtsY [K03110]
HX89_09725: signal recognition particle [K03106; EC 3.6.5.4]

Compounds on the reference map, across all species:
Oxygen; Orthophosphate; Sulfate; Succinate semialdehyde; 4-Aminobutanoate; L-Noradrenaline; L-Adrenaline; L-Fucose; N-Butyryl-L-homoserine lactone; N-(3-Oxooctanoyl)homoserine lactone; N-Heptanoylhomoserine lactone; N-(3-Hydroxy-7-cis-tetradecenoyl)homoserine lactone; 2-Heptyl-3-hydroxy-quinolone; AI-2; 3',5'-Cyclic diGMP; CAI-1; N-Acyl-L-homoserine lactone; cis-11-Methyl-2-dodecenoic acid; 2-Heptyl-4(1H)-quinolone; N-(4-Coumaroyl)-L-homoserine lactone; (4S)-4-Hydroxy-5-phosphooxypentane-2,3-dione; N-(3-Hydroxybutanoyl)-L-homoserine lactone; N-Hexanoyl-L-homoserine lactone; N-(3-Oxohexanoyl)-L-homoserine lactone; N-Octanoyl-L-homoserine lactone; N-3-Hydroxyoctanoyl-L-homoserine lactone; N-3-Oxo-dodecanoyl-L-homoserine lactone; cis-2-Dodecenoic acid; AIP-1; CSP; CSP; Blp; SHP2; SHP3; cCF10; iCF10; cAD1; iAD1; ComX pheromone; PhrA pentapeptide; PhrC pentapeptide; PhrE pentapeptide; PhrF pentapeptide; PhrG pentapeptide; PhrH pentapeptide; PhrK pentapeptide; NprX peptide; PapR peptide; AIP-2; AIP-3; AIP-4; AgrD peptide; AgrD1 peptide; GBAP; R-THMF

The pathway described above: Quorum sensing - Dermacoccus nishinomiyaensis
KEGG pathway dni02024
Class: Cellular Processes > Cellular community - prokaryotes

Quorum sensing (QS) is a regulatory system that allows bacteria to share information about cell density and adjust gene expression accordingly. All QS bacteria produce and release chemical signal molecules called autoinducers (AIs) that increase in concentration as a function of cell density. The most commonly studied AIs belong to one of the following three categories: acylated homoserine lactones, also referred to as AI-1, used by Gram-negative bacteria; peptide signals, used by Gram-positive bacteria; and AI-2, used by both Gram-negative and Gram-positive bacteria. QS can be divided into at least 4 steps: production of AIs by the bacterial cell; release of AIs, either actively or passively, into the surrounding environment; recognition of AIs by specific receptors; and leading to changes in gene regulation once they exceed a threshold concentration. The processes controlled by QS include virulence, competence, conjugation, antibiotic production, motility, sporulation, and biofilm formation.
